# Adrenergic signaling in cardiomyocytes - Hemicordylus capensis (graceful crag lizard)
KEGG pathway hcg04261
Organism: Hemicordylus capensis (graceful crag lizard) (Eukaryotes > Animals > Reptiles > Squamata)
The steps and any description are KEGG's general ones. This genome's genes are matched to them by orthology.
Class: Organismal Systems > Circulatory system

Cardiac myocytes express at least six subtypes of adrenergic receptor (AR) which include three subtypes of beta-AR (beta-1, beta-2, beta-3) and three subtypes of the alpha-1-AR (alpha-1A, alpha-1B, and alpha-1C). In the human heart the beta-1-AR is the pre- dominate receptor. Acute sympathetic stimulation of cardiac beta-1-ARs induces positive inotropic and chronotropic effects, the most effective mechanism to acutely increase output of the heart, by coupling to Gs, formation of cAMP by adenylyl cyclase (AC), and PKA- dependent phosphorylation of various target proteins (e.g., ryanodine receptor [RyR]; phospholamban [PLB], troponin I [TnI], and the L-type Ca2+ channel [LTCC]). Chronic beta-1-AR stimulation is detrimental and induces cardiomyocyte hypertrophy and apoptosis. beta-2-AR coupled to Gs exerts a proapoptotic action as well as beta-1-AR, while beta-2-AR coupled to Gi exerts an antiapoptotic action.

Interactions and regulation (reference wiring, genes placed by orthology):
- Key: -> activation, -| inhibition, => induced expression, =| repressed expression, --- binding, -+- dissociation, ..> indirect effect, -/- lost interaction, ... state change.
- L-Noradrenaline -> ADRB1; ADRB2
- ADRB1 -> GNAS
- GNAS -> ADCY1 group (ADCY1, ADCY2, ADCY3, ADCY4, ADCY5, ADCY6, ADCY7, ADCY8, ADCY9)
- ADCY1 group -> RAPGEF3/RAPGEF4
- RAPGEF3/RAPGEF4 -> MAPK13 group (MAPK13, MAPK14, MAPK11, MAPK12)
- ADRB2 -> GNAS; GNAI3/GNAI1/GNAI2
- GNAI3/GNAI1/GNAI2 -> MAPK3/MAPK1; PIK3CG/PIK3R6/PIK3R5
- PIK3CG/PIK3R6/PIK3R5 -> AKT2/AKT1/AKT3
- L-Adrenaline -> ADRB1; ADRB2
- Isoproterenol -> ADRB1; ADRB2
- KCNK2 --- POPDC2/128339088 [BVES]
- 3',5'-Cyclic AMP -> PRKACB/PRKACA; POPDC2/128339088 [BVES]
- PRKACB/PRKACA -> ATP1A3 group (ATP1A3, ATP1A1, ATP1B2, ATP1B4, ATP1B3, ATP1B1, 128337109 [ATP1A]); SLC9A1; KCNQ1/KCNE1/128327309 [KCNQ1]; ATP2B4 group (ATP2B4, ATP2B1, ATP2B2, ATP2B3, 128352367 [ATP2B], 128352389 [ATP2B], 128352426 [ATP2B]); SLC8A1 group (SLC8A1, SLC8A3, SLC8A2, 128337062 [SLC8A]); SCN1B/SCN4B; CACNA1C group (CACNA1C, CACNA1D, CACNA1F, CACNA1S, CACNB1, CACNB2, CACNB3, CACNB4, CACNA2D1, CACNA2D2, CACNA2D3, CACNA2D4, CACNG1, CACNG2, CACNG3, CACNG4, CACNG5, CACNG6, CACNG7, CACNG8); RYR2; TNNI3; PLN; PPP1R1A; CREB1 group (CREB1, ATF2, ATF4, CREB3L2, CREB3L4, CREB3L3, CREB3, CREB3L1, CREB5, ATF6B) (phosphorylation)
- TNNI3 --- TPM1 group (TPM1, TPM2, TPM3, TPM4)
- TPM1 group --- ACTC1/128337481 [ACTC1]/128350516 [ACTC1]
- ACTC1/128337481 [ACTC1]/128350516 [ACTC1] --- MYL2/MYL3/128330415 [MYL4]
- PLN --- ATP2A1/ATP2A2/128336063 [ATP2A]
- PPP1R1A -| PPP1CA/PPP1CC/PPP1CB
- PPP1CA/PPP1CC/PPP1CB -> PLN (dephosphorylation)
- PPP2CB group (PPP2CB, PPP2R1A, PPP2R2C, PPP2R2A, PPP2R2B, PPP2R2D, PPP2R3B, PPP2R3A, PPP2R5C, PPP2R5B, PPP2R5E, PPP2R5A, PPP2R5D) -| CACNA1C group; RYR2 (dephosphorylation)
- Calcium cation -> CALM3 group (CALM3, CALML4, CALML6, CALM1, CALM2, 128337100 [CALM]); RYR2
- CALM3 group -> CAMK2D group (CAMK2D, CAMK2B, CAMK2A, CAMK2G)
- CAMK2D group -> SCN1B/SCN4B; CACNA1C group; RYR2 (phosphorylation)
- PPP1CA/PPP1CC/PPP1CB -| CACNA1C group; RYR2 (dephosphorylation)
- Calcium cation --- TNNC1
- TNNC1 --- TNNT2; TNNI3
- TNNT2 --- TNNI3
- TNNT2 -+- ACTC1/128337481 [ACTC1]/128350516 [ACTC1]
- PPP2CB group -| PPP1R1A (dephosphorylation)
- L-Noradrenaline -> ADRA1A/ADRA1D
- ADRA1A/ADRA1D -> 128347638 [GNAQ]
- 128347638 [GNAQ] -> PLCB3 group (PLCB3, PLCB2, PLCB4, PLCB1)
- PLCB3 group -> Diacylglycerol; D-myo-Inositol 1,4,5-trisphosphate
- Diacylglycerol -> PRKCA
- PRKCA -> PPP1R1A (phosphorylation)
- PRKCA -> MAPK3/MAPK1
- MAPK3/MAPK1 -> RPS6KA5
- RPS6KA5 -> CREB1 group (phosphorylation)
- L-Adrenaline -> ADRA1A/ADRA1D
- AGT -> AGTR1/AGTR2
- AGTR1/AGTR2 -> 128347638 [GNAQ]
- PPP2CB group -| TNNI3 (dephosphorylation)
- Calcium cation -> PRKCA

Genes:
- ATP1A3 (128332623): sodium/potassium-transporting ATPase subunit alpha-3 [K01539; EC 7.2.2.13]
- 128337109: sodium/potassium-transporting ATPase subunit alpha-2 isoform X1 [K01539; EC 7.2.2.13]
- ATP1A1 (128343356): sodium/potassium-transporting ATPase subunit alpha-1 [K01539; EC 7.2.2.13]
- ATP1B2 (128330330): sodium\/potassium-transporting ATPase subunit beta-2 isoform X1 [K01540]
- ATP1B4 (128335539): protein ATP1B4 isoform X1 [K01540]
- ATP1B3 (128350092): sodium\/potassium-transporting ATPase subunit beta-3 isoform X1 [K01540]
- ATP1B1 (128351097): sodium\/potassium-transporting ATPase subunit beta-1 [K01540]
- BCL2 (128323552): apoptosis regulator Bcl-2 isoform X1 [K02161]
- CALM3 (128333013): calmodulin-3 [K02183]
- CALML4 (128335101): calmodulin-like protein 4 [K02183]
- 128337100: calmodulin-1 [K02183]
- CALML6 (128338604): calmodulin-like protein 6 [K02183]
- CALM1 (128344257): calmodulin-1 [K02183]
- CALM2 (128352405): calmodulin-2 isoform X1 [K02183]
- PRKCA (128345840): protein kinase C alpha type isoform X1 [K02677; EC 2.7.11.13]
- PPP2R1A (128332765): serine/threonine-protein phosphatase 2A 65 kDa regulatory subunit A alpha isoform [K03456]
- ADRA1A (128334008): adrenergic receptor alpha-1A [K04135]
- ADRA1D (128328022): adrenergic receptor alpha-1D [K04137]
- ADRB1 (128351959): adrenergic receptor beta-1 [K04141]
- ADRB2 (128345697): adrenergic receptor beta-2 [K04142]
- AGTR1 (128351234): type-1 angiotensin II receptor [K04166]
- AGTR2 (128335312): angiotensin II receptor type 2 [K04167]
- PRKACB (128322263): cAMP-dependent protein kinase catalytic subunit beta isoform X1 [K04345; EC 2.7.11.11]
- PRKACA (128344132): cAMP-dependent protein kinase catalytic subunit alpha isoform X1 [K04345; EC 2.7.11.11]
- RAPGEF4 (128332163): rap guanine nucleotide exchange factor 4 isoform X1 [K04351]
- PPP2R2C (128327188): protein phosphatase 2, regulatory subunit B, gamma isoform X1 [K04354]
- PPP2R2A (128333540): serine/threonine-protein phosphatase 2A 55 kDa regulatory subunit B alpha isoform isoform X1 [K04354]
- PPP2R2B (128344368): serine/threonine-protein phosphatase 2A 55 kDa regulatory subunit B beta isoform isoform X1 [K04354]
- PPP2R2D (128350023): serine/threonine-protein phosphatase 2A 55 kDa regulatory subunit B delta isoform isoform X1 [K04354]
- MAPK3 (128332006): mitogen-activated protein kinase 3 isoform X1 [K04371; EC 2.7.11.24]
- MAPK1 (128337970): mitogen-activated protein kinase 1 [K04371; EC 2.7.11.24]
- ATF4 (128326359): cyclic AMP-dependent transcription factor ATF-4 [K04374]
- PPP2CB (128346740): serine/threonine-protein phosphatase 2A catalytic subunit beta isoform isoform X1 [K04382; EC 3.1.3.16]
- MAPK13 (128324264): mitogen-activated protein kinase 13 isoform X1 [K04441; EC 2.7.11.24]
- MAPK14 (128324265): mitogen-activated protein kinase 14 isoform X1 [K04441; EC 2.7.11.24]
- MAPK11 (128327546): mitogen-activated protein kinase 11 isoform X1 [K04441; EC 2.7.11.24]
- MAPK12 (128327605): mitogen-activated protein kinase 12 isoform X1 [K04441; EC 2.7.11.24]
- RPS6KA5 (128334186): ribosomal protein S6 kinase alpha-5 isoform X1 [K04445; EC 2.7.11.1]
- ATF2 (128334488): cyclic AMP-dependent transcription factor ATF-2 isoform X1 [K04450]
- AKT2 (128332580): RAC-beta serine/threonine-protein kinase isoform X1 [K04456; EC 2.7.11.1]
- AKT1 (128339275): RAC-alpha serine/threonine-protein kinase isoform X1 [K04456; EC 2.7.11.1]
- AKT3 (128347312): RAC-gamma serine/threonine-protein kinase isoform X1 [K04456; EC 2.7.11.1]
- CAMK2D (128325843): calcium/calmodulin-dependent protein kinase type II subunit delta isoform X1 [K04515; EC 2.7.11.17]
- CAMK2B (128333622): calcium/calmodulin-dependent protein kinase type II subunit beta isoform X1 [K04515; EC 2.7.11.17]
- CAMK2A (128342498): calcium/calmodulin-dependent protein kinase type II subunit alpha isoform X1 [K04515; EC 2.7.11.17]
- CAMK2G (128351305): calcium/calmodulin-dependent protein kinase type II subunit gamma isoform X1 [K04515; EC 2.7.11.17]
- GNAI3 (128322852): guanine nucleotide-binding protein G(i) subunit alpha-3 [K04630]
- GNAI1 (128327682): guanine nucleotide-binding protein G(i) subunit alpha-1 isoform X1 [K04630]
- GNAI2 (128345109): guanine nucleotide-binding protein G(i) subunit alpha-2 [K04630]
- GNAS (128322605): guanine nucleotide-binding protein G(s) subunit alpha isoform X1 [K04632]
- 128347638: guanine nucleotide-binding protein G(q) subunit alpha isoform X1 [K04634]
- SCN1B (128333155): voltage-gated sodium channel type I beta [K04845]
- SCN4B (128333935): voltage-gated sodium channel type IV beta [K04848]
- CACNA1C (128326984): voltage-dependent L-type calcium channel subunit alpha-1C isoform X1 [K04850]
- CACNA1D (128342176): voltage-dependent L-type calcium channel subunit alpha-1D isoform X1 [K04851]
- CACNA1F (128343579): voltage-dependent L-type calcium channel subunit alpha-1F isoform X1 [K04853]
- CACNA1S (128323424): voltage-dependent L-type calcium channel subunit alpha-1S isoform X1 [K04857]
- CACNA2D1 (128326240): voltage-dependent calcium channel subunit alpha-2/delta-1 isoform X1 [K04858]
- CACNA2D2 (128341561): voltage-dependent calcium channel subunit alpha-2/delta-2 isoform X1 [K04859]
- CACNA2D3 (128343856): voltage-dependent calcium channel subunit alpha-2/delta-3 isoform X1 [K04860]
- CACNA2D4 (128326986): voltage-dependent calcium channel subunit alpha-2/delta-4 isoform X1 [K04861]
- CACNB1 (128330409): voltage-dependent L-type calcium channel subunit beta-1 isoform X1 [K04862]
- CACNB2 (128329167): voltage-dependent L-type calcium channel subunit beta-2 isoform X1 [K04863]
- CACNB3 (128347941): voltage-dependent L-type calcium channel subunit beta-3 isoform X1 [K04864]
- CACNB4 (128338973): voltage-dependent L-type calcium channel subunit beta-4 isoform X1 [K04865]
- CACNG1 (128346146): voltage-dependent calcium channel gamma-1 subunit [K04866]
- CACNG2 (128328047): voltage-dependent calcium channel gamma-2 subunit isoform X1 [K04867]
- CACNG3 (128336712): voltage-dependent calcium channel gamma-3 subunit isoform X1 [K04868]
- CACNG4 (128346145): voltage-dependent calcium channel gamma-4 subunit [K04869]
- CACNG5 (128347407): voltage-dependent calcium channel gamma-5 subunit isoform X1 [K04870]
- CACNG6 (128331715): voltage-dependent calcium channel gamma-6 subunit isoform X1 [K04871]
- CACNG7 (128331716): voltage-dependent calcium channel gamma-7 subunit [K04872]
- CACNG8 (128331717): voltage-dependent calcium channel gamma-8 subunit [K04873]
- KCNE1 (128351251): potassium voltage-gated channel Isk-related subfamily E member 1 [K04894]
- KCNK2 (128350695): potassium channel subfamily K member 2 [K04913]
- 128327309: potassium voltage-gated channel KQT-like subfamily member 1 [K04926]
- KCNQ1 (128338440): potassium voltage-gated channel KQT-like subfamily member 1 [K04926]
- RYR2 (128346672): ryanodine receptor 2 isoform X1 [K04962]
- SLC9A1 (128333030): sodium/hydrogen exchanger 1 [K05742]
- SLC8A1 (128322060): sodium/calcium exchanger 1 isoform X1 [K05849]
- SLC8A3 (128327894): sodium/calcium exchanger 3 isoform X1 [K05849]
- SLC8A2 (128332949): sodium/calcium exchanger 2 [K05849]
- 128337062: sodium/calcium exchanger 1-like [K05849]
- ATP2B4 (128324927): plasma membrane calcium-transporting ATPase 4 isoform X1 [K05850; EC 7.2.2.10]
- ATP2B1 (128325753): plasma membrane calcium-transporting ATPase 1 isoform X1 [K05850; EC 7.2.2.10]
- ATP2B2 (128344472): plasma membrane calcium-transporting ATPase 2 isoform X1 [K05850; EC 7.2.2.10]
- ATP2B3 (128345717): plasma membrane calcium-transporting ATPase 3 isoform X1 [K05850; EC 7.2.2.10]
- 128352367: plasma membrane calcium-transporting ATPase 1-like isoform X1 [K05850; EC 7.2.2.10]
- 128352389: plasma membrane calcium-transporting ATPase 1-like isoform X1 [K05850; EC 7.2.2.10]
- 128352426: plasma membrane calcium-transporting ATPase 1-like isoform X1 [K05850; EC 7.2.2.10]
- PLN (128338612): phospholamban [K05852]
- ATP2A1 (128330206): sarcoplasmic/endoplasmic reticulum calcium ATPase 1 isoform X1 [K05853; EC 7.2.2.10]
- 128336063: sarcoplasmic/endoplasmic reticulum calcium ATPase 3 [K05853; EC 7.2.2.10]
- ATP2A2 (128337934): sarcoplasmic/endoplasmic reticulum calcium ATPase 2 [K05853; EC 7.2.2.10]
- PLCB3 (128337188): 1-phosphatidylinositol 4,5-bisphosphate phosphodiesterase beta-3 isoform X1 [K05858; EC 3.1.4.11]
- PLCB2 (128339357): 1-phosphatidylinositol 4,5-bisphosphate phosphodiesterase beta-2 isoform X1 [K05858; EC 3.1.4.11]
- PLCB4 (128340056): 1-phosphatidylinositol 4,5-bisphosphate phosphodiesterase beta-4 isoform X1 [K05858; EC 3.1.4.11]
- PLCB1 (128340057): 1-phosphatidylinositol 4,5-bisphosphate phosphodiesterase beta-1 isoform X1 [K05858; EC 3.1.4.11]
- TNNC1 (128345813): troponin C, slow skeletal and cardiac muscles [K05865]
- CREB1 (128340261): cyclic AMP-responsive element-binding protein 1 [K05870]
- PPP1CA (128334585): serine/threonine-protein phosphatase PP1-alpha catalytic subunit [K06269; EC 3.1.3.16]
- PPP1CC (128338001): serine/threonine-protein phosphatase PP1-gamma catalytic subunit [K06269; EC 3.1.3.16]
- PPP1CB (128349661): serine/threonine-protein phosphatase PP1-beta catalytic subunit [K06269; EC 3.1.3.16]
- RAPGEF3 (128346368): Rap guanine nucleotide exchange factor 3 [K08014]
- ADCY1 (128329145): adenylate cyclase type 1 [K08041; EC 4.6.1.1]
- ADCY2 (128322473): adenylate cyclase type 2 isoform X1 [K08042; EC 4.6.1.1]
- ADCY3 (128324563): adenylate cyclase type 3 isoform X1 [K08043; EC 4.6.1.1]
- ADCY4 (128331787): adenylate cyclase type 4 isoform X1 [K08044; EC 4.6.1.1]
- ADCY5 (128322736): adenylate cyclase type 5 isoform X1 [K08045; EC 4.6.1.1]
- ADCY6 (128347937): adenylate cyclase type 6 [K08046; EC 4.6.1.1]
- ADCY7 (128334274): adenylate cyclase type 7 isoform X1 [K08047; EC 4.6.1.1]
- ADCY8 (128322803): adenylate cyclase type 8 isoform X1 [K08048; EC 4.6.1.1]
- ADCY9 (128336385): adenylate cyclase type 9 isoform X1 [K08049; EC 4.6.1.1]
- PPP1R1A (128345442): protein phosphatase 1 regulatory subunit 1A [K08050]
- CREB5 (128330219): cyclic AMP-responsive element-binding protein 5 [K09047]
- CREB3L2 (128327980): cyclic AMP-responsive element-binding protein 3 [K09048]
- CREB3L4 (128337277): cyclic AMP-responsive element-binding protein 3 [K09048]
- CREB3L3 (128346135): cyclic AMP-responsive element-binding protein 3 [K09048]
- CREB3 (128347796): cyclic AMP-responsive element-binding protein 3 [K09048]
- CREB3L1 (128349434): cyclic AMP-responsive element-binding protein 3 [K09048]
- ATF6B (128344752): cyclic AMP-dependent transcription factor ATF-6 beta [K09049]
- TPM3 (128337033): tropomyosin 3 [K09290]
- AGT (128345787): angiotensinogen [K09821]
- MYL2 (128338183): myosin regulatory light chain 2, ventricular/cardiac muscle isoform isoform X1 [K10351]
- TPM1 (128334802): tropomyosin alpha-1 chain isoform X1 [K10373]
- TPM2 (128342475): tropomyosin 2 [K10374]
- TPM4 (128346934): tropomyosin 4 [K10375]
- PPP2R3B (128349834): serine/threonine-protein phosphatase 2A regulatory subunit B'' subunit beta isoform X1 [K11583]
- PPP2R3A (128352471): serine/threonine-protein phosphatase 2A regulatory subunit B'' subunit alpha isoform X1 [K11583]
- PPP2R5C (128334341): serine/threonine-protein phosphatase 2A 56 kDa regulatory subunit gamma isoform isoform X1 [K11584]
- PPP2R5B (128337370): serine/threonine-protein phosphatase 2A 56 kDa regulatory subunit beta isoform [K11584]
- PPP2R5E (128341209): serine/threonine-protein phosphatase 2A 56 kDa regulatory subunit epsilon isoform isoform X1 [K11584]
- PPP2R5A (128350977): serine/threonine-protein phosphatase 2A 56 kDa regulatory subunit alpha isoform [K11584]
- PPP2R5D (128352758): serine/threonine-protein phosphatase 2A 56 kDa regulatory subunit delta isoform isoform X1 [K11584]
- TNNI3 (128329908): troponin I, cardiac muscle [K12044]
- TNNT2 (128323308): troponin T, cardiac muscle [K12045]
- 128337481: actin, alpha cardiac muscle 1-like [K12314]
- ACTC1 (128340630): actin, alpha cardiac muscle 1 [K12314]
- 128350516: actin, alpha skeletal muscle B isoform X1 [K12314]
- MYL3 (128331796): myosin light chain 3 [K12749]
- 128330415: myosin light chain 4 [K12750]
- 128339088: blood vessel epicardial substance [K21108]
- PIK3CG (128327173): phosphatidylinositol 4,5-bisphosphate 3-kinase catalytic subunit gamma isoform [K21289; EC 2.7.1.153]
- PIK3R6 (128347702): phosphoinositide 3-kinase regulatory subunit 6 isoform X1 [K21290]
- PIK3R5 (128347877): phosphoinositide 3-kinase regulatory subunit 5 isoform X1 [K21290]
- POPDC2 (128344888): popeye domain-containing protein 2 [K26206]
